Organism: Brassica oleracea
Source: MapMan bin assignment (PLAZA 5.0)

Genes assigned to this bin (110):
BolC6t37185H, BolC1t05781H, BolC1t05440H, BolC3t15883H, BolC2t07699H, BolC9t54737H, BolC9t59861H, BolC6t38567H, BolC2t10782H, BolC9t54734H, BolC3t20212H, BolC4t27626H, BolC3t16450H, BolC1t03515H, BolC7t45546H, BolC2t06924H, BolC4t26218H, BolC4t23378H, BolC2t10831H, BolC2t06942H, BolC7t43336H, BolC4t26259H, BolC2t06889H, BolC5t31058H, BolC1t01320H,
BolC5t31066H, BolC3t13142H, BolC9t54581H, BolC8t49881H, BolC6t39761H, BolC3t17865H, BolC8t51927H, BolC9t54555H, BolC7t45222H, BolC6t38561H, BolC4t28019H, BolC3t20478H, BolC9t54568H, BolC2t08555H, BolC6t40332H, BolC6t39758H, BolC2t09093H, BolC4t26446H, BolC6t38565H, BolC3t20531H, BolC4t26443H, BolC9t56290H, BolC4t26219H, BolC7t42764H, BolC2t11218H,
BolC9t54744H, BolC5t34947H, BolC7t43322H, BolC6t39108H, BolC9t54742H, BolC3t14611H, BolC9t59302H, BolC9t55729H, BolC9t59385H, BolC7t43893H, BolC6t37182H, BolC9t54941H, BolC5t30302H, BolC2t11466H, BolC7t43520H, BolC9t54743H, BolC1t01762H, BolC9t58752H, BolC7t45646H, BolC9t58912H, BolC3t19953H, BolC5t29526H, BolC3t13506H, BolC7t41430H, BolC6t39759H,
BolC9t58697H, BolC9t54567H, BolC8t49442H, BolC7t43359H, BolC2t06460H, BolC3t20484H, BolC3t13076H, BolC9t55625H, BolC6t38569H, BolC1t04105H, BolC9t55611H, BolC8t50887H, BolC2t10776H, BolC9t54755H, BolC5t34314H, BolC8t51577H, BolC9t55731H, BolC2t10788H, BolC3t16511H, BolC7t43892H, BolC1t01789H, BolC9t56270H, BolC3t13846H, BolC6t39760H, BolC9t54881H,
BolC8t51507H, BolC1t05785H, BolC2t11729H, BolC9t55126H, BolC9t55730H, BolC3t13513H, BolC6t36932H, BolC6t38571H, BolC7t45802H, BolC3t20666H

MapMan bin: External stimuli response > pathogen > effector-triggered immunity (ETI) network > TNL-mediated effector-triggered immunity > effector receptor (NLR)
Identifier: 26.9.2.1.1
Parent bin: External stimuli response > pathogen > effector-triggered immunity (ETI) network > TNL-mediated effector-triggered immunity
